Organism: Caenibius tardaugens NBRC 16725, genome GCF_003860345.1 (Alphaproteobacteria); 6 of 12 orthologous groups of one pathway present.

- ribA, GTP cyclohydrolase II (COG0807; EC 3.5.4.25): EGO55_RS09660 (WP_084620000.1, 330 aa), EGO55_RS18000 (WP_021690743.1, 423 aa)
- ArfB, 2-amino-5-formylamino-6-ribosylaminopyrimidin-4-one 5'-monophosphate deformylase (COG1402; EC 3.5.1.102): EGO55_RS04660 (WP_021691838.1, 264 aa), EGO55_RS18340 (WP_021690675.1, 250 aa)
- RibB, 3,4-dihydroxy-2-butanone 4-phosphate synthase (COG0108; EC 4.1.99.12): EGO55_RS18000 (WP_021690743.1, 423 aa)
- RibE, 6,7-dimethyl-8-ribityllumazine synthase (COG0054; EC 2.5.1.78): EGO55_RS17995 (WP_021690744.1, 139 aa)
- RibC, Riboflavin synthase (COG0307; EC 2.5.1.9): EGO55_RS03345 (WP_021691118.1, 214 aa), EGO55_RS07935 (WP_021689965.1, 205 aa)
- RibF1, FAD synthase (COG0196; EC 2.7.7.2): EGO55_RS08205 (WP_021689910.1, 311 aa)
Not found in this genome: gch3 (COG2429), RibD1 (COG0117), RibD2 (COG1985), RibCA (COG1731), RifK (COG1339), RibL (COG0615)

Pathway or system: Riboflavin/FAD biosynthesis.
